A KEGG organism pathway
Organism: Mesorhizobium huakuii (Prokaryotes > Bacteria > Alphaproteobacteria > Mesorhizobium)
Genes are placed on KEGG's reference pathway by orthology. The organism may not use every step.

## Reaction sequence 1
1. 5-Phospho-alpha-D-ribose 1-diphosphate + L-Glutamine => 5-Phosphoribosylamine. 5-Phosphoribosylamine + Diphosphate + L-Glutamate <=> L-Glutamine + 5-Phospho-alpha-D-ribose 1-diphosphate + H2O (R01072, EC 2.4.2.14). Catalysed by amidophosphoribosyltransferase: MCHK_1263.
2. 5-Phosphoribosylamine => 5'-Phosphoribosylglycinamide. ATP + 5-Phosphoribosylamine + Glycine <=> ADP + Orthophosphate + 5'-Phosphoribosylglycinamide (R04144, EC 6.3.4.13). Catalysed by phosphoribosylamine---glycine ligase: purD (MCHK_0941).
3. 5'-Phosphoribosylglycinamide => 5'-Phosphoribosyl-N-formylglycinamide. 10-Formyltetrahydrofolate + 5'-Phosphoribosylglycinamide <=> Tetrahydrofolate + 5'-Phosphoribosyl-N-formylglycinamide (R04325, EC 2.1.2.2). Catalysed by phosphoribosylglycinamide formyltransferase 1: MCHK_1376.
4. 5'-Phosphoribosyl-N-formylglycinamide => 2-(Formamido)-N1-(5'-phosphoribosyl)acetamidine. ATP + 5'-Phosphoribosyl-N-formylglycinamide + L-Glutamine + H2O <=> ADP + Orthophosphate + 2-(Formamido)-N1-(5'-phosphoribosyl)acetamidine + L-Glutamate (R04463, EC 6.3.5.3). Catalysed by phosphoribosylformylglycinamidine synthase subunit PurS: purS (MCHK_10135); phosphoribosylformylglycinamidine synthase subunit PurQ / glutaminase: purQ (MCHK_10145); phosphoribosylformylglycinamidine synthase subunit PurL: purL (MCHK_1869).
5. 2-(Formamido)-N1-(5'-phosphoribosyl)acetamidine => Aminoimidazole ribotide. ATP + 2-(Formamido)-N1-(5'-phosphoribosyl)acetamidine <=> ADP + Orthophosphate + Aminoimidazole ribotide (R04208, EC 6.3.3.1). Catalysed by phosphoribosylformylglycinamidine cyclo-ligase: MCHK_1377.
6. Aminoimidazole ribotide => 5-Carboxyamino-1-(5-phospho-D-ribosyl)imidazole. ATP + Aminoimidazole ribotide + HCO3- <=> ADP + Orthophosphate + 5-Carboxyamino-1-(5-phospho-D-ribosyl)imidazole (R07404, EC 6.3.4.18). Catalysed by 5-(carboxyamino)imidazole ribonucleotide synthase: MCHK_5160.
7. 5-Carboxyamino-1-(5-phospho-D-ribosyl)imidazole <=> 1-(5-Phospho-D-ribosyl)-5-amino-4-imidazolecarboxylate (R07405, EC 5.4.99.18). Catalysed by 5-(carboxyamino)imidazole ribonucleotide mutase: purE (MCHK_5159).
8. 1-(5-Phospho-D-ribosyl)-5-amino-4-imidazolecarboxylate <=> 1-(5'-Phosphoribosyl)-5-amino-4-(N-succinocarboxamide)-imidazole. ATP + 1-(5-Phospho-D-ribosyl)-5-amino-4-imidazolecarboxylate + L-Aspartate <=> ADP + Orthophosphate + 1-(5'-Phosphoribosyl)-5-amino-4-(N-succinocarboxamide)-imidazole (R04591, EC 6.3.2.6). Catalysed by phosphoribosylaminoimidazole-succinocarboxamide synthase: MCHK_1878, MCHK_4199.
9. 1-(5'-Phosphoribosyl)-5-amino-4-(N-succinocarboxamide)-imidazole <=> 1-(5'-Phosphoribosyl)-5-amino-4-imidazolecarboxamide. 1-(5'-Phosphoribosyl)-5-amino-4-(N-succinocarboxamide)-imidazole <=> Fumarate + 1-(5'-Phosphoribosyl)-5-amino-4-imidazolecarboxamide (R04559, EC 4.3.2.2). Catalysed by adenylosuccinate lyase: MCHK_1884.
10. 1-(5'-Phosphoribosyl)-5-amino-4-imidazolecarboxamide => 1-(5'-Phosphoribosyl)-5-formamido-4-imidazolecarboxamide. 10-Formyltetrahydrofolate + 1-(5'-Phosphoribosyl)-5-amino-4-imidazolecarboxamide <=> Tetrahydrofolate + 1-(5'-Phosphoribosyl)-5-formamido-4-imidazolecarboxamide (R04560, EC 2.1.2.3). Catalysed by phosphoribosylaminoimidazolecarboxamide formyltransferase / IMP cyclohydrolase: purH (MCHK_5365).
11. 1-(5'-Phosphoribosyl)-5-formamido-4-imidazolecarboxamide <=> IMP. IMP + H2O <=> 1-(5'-Phosphoribosyl)-5-formamido-4-imidazolecarboxamide (R01127, EC 3.5.4.10). Catalysed by phosphoribosylaminoimidazolecarboxamide formyltransferase / IMP cyclohydrolase: purH.

## Reaction sequence 2 (genes listed for only part of it)
1. AMP => IMP. Reaction R00181. No gene is listed for this step.
2. IMP => Inosine. IMP + H2O <=> Inosine + Orthophosphate (R01126, EC 3.1.3.5). Catalysed by 5'/3'-nucleotidase: surE (MCHK_2725), MCHK_4997; 5'-nucleotidase / UDP-sugar diphosphatase: MCHK_4532.
3. From the substrate of step 1: AMP => Adenosine. AMP + H2O <=> Adenosine + Orthophosphate (R00183, EC 3.1.3.5). Catalysed by 5'/3'-nucleotidase: surE, MCHK_4997; 5'-nucleotidase / UDP-sugar diphosphatase: MCHK_4532.
4. Adenosine => Inosine. Adenosine + H2O <=> Inosine + Ammonia (R01560, EC 3.5.4.4). Catalysed by adenosine deaminase: MCHK_4660; purine-nucleoside/S-methyl-5'-thioadenosine phosphorylase / adenosine deaminase: pgeF (MCHK_4260).
5. Inosine <=> Hypoxanthine. Inosine + Orthophosphate <=> Hypoxanthine + alpha-D-Ribose 1-phosphate (R01863, EC 2.4.2.1). Catalysed by purine-nucleoside phosphorylase: MCHK_4656; purine-nucleoside phosphorylase: MCHK_2460; purine-nucleoside/S-methyl-5'-thioadenosine phosphorylase / adenosine deaminase: pgeF.
6. Hypoxanthine => Xanthine. Hypoxanthine + NAD+ + H2O <=> Xanthine + NADH + H+ (R01768, EC 1.17.1.4). Catalysed by xanthine dehydrogenase YagR molybdenum-binding subunit: MCHK_3492; xanthine dehydrogenase YagS FAD-binding subunit: MCHK_3491; xanthine dehydrogenase small subunit: xdhA (MCHK_6187); xanthine dehydrogenase large subunit: xdhB (MCHK_6188); xanthine dehydrogenase YagT iron-sulfur-binding subunit: MCHK_3490.
7. Xanthine => Urate. Xanthine + NAD+ + H2O <=> Urate + NADH + H+ (R02103, EC 1.17.1.4). Catalysed by xanthine dehydrogenase YagR molybdenum-binding subunit: MCHK_3492; xanthine dehydrogenase YagS FAD-binding subunit: MCHK_3491; xanthine dehydrogenase small subunit: xdhA; xanthine dehydrogenase large subunit: xdhB; xanthine dehydrogenase YagT iron-sulfur-binding subunit: MCHK_3490.

## Reaction sequence 3
1. IMP => Xanthosine 5'-phosphate. IMP + NAD+ + H2O <=> Xanthosine 5'-phosphate + NADH + H+ (R01130, EC 1.1.1.205). Catalysed by IMP dehydrogenase: guaB (MCHK_10230).
2. Xanthosine 5'-phosphate => GMP. ATP + Xanthosine 5'-phosphate + Ammonia <=> AMP + Diphosphate + GMP (R01230, EC 6.3.5.2). Catalysed by GMP synthase (glutamine-hydrolysing): guaA (MCHK_0515), MCHK_5450. Alternatively: ATP + Xanthosine 5'-phosphate + L-Glutamine + H2O <=> AMP + Diphosphate + GMP + L-Glutamate (R01231, EC 6.3.5.2). Catalysed by GMP synthase (glutamine-hydrolysing): guaA, MCHK_5450.
3. GMP <=> GDP. ATP + GMP <=> ADP + GDP (R00332, EC 2.7.4.8). Catalysed by guanylate kinase: MCHK_1287.
4. GDP <=> GTP. ATP + GDP <=> ADP + GTP (R00330, EC 2.7.4.6). Catalysed by nucleoside-diphosphate kinase: MCHK_1333.

## Reaction sequence 4
1. IMP => N6-(1,2-Dicarboxyethyl)-AMP. GTP + IMP + L-Aspartate <=> GDP + Orthophosphate + N6-(1,2-Dicarboxyethyl)-AMP (R01135, EC 6.3.4.4). Catalysed by adenylosuccinate synthase: MCHK_5211.
2. N6-(1,2-Dicarboxyethyl)-AMP => AMP. N6-(1,2-Dicarboxyethyl)-AMP <=> Fumarate + AMP (R01083, EC 4.3.2.2). Catalysed by adenylosuccinate lyase: MCHK_1884.
3. AMP <=> ADP. ATP + AMP <=> 2 ADP (R00127, EC 2.7.4.3). Catalysed by adenylate kinase: MCHK_2104.
4. ADP <=> ATP. ATP + NDP <=> ADP + Nucleoside triphosphate (R00331, EC 2.7.4.6). Catalysed by nucleoside-diphosphate kinase: MCHK_1333.

## Reaction sequence 5
1. GMP => Guanosine. GMP + H2O <=> Guanosine + Orthophosphate (R01227, EC 3.1.3.5). Catalysed by 5'/3'-nucleotidase: surE, MCHK_4997; 5'-nucleotidase / UDP-sugar diphosphatase: MCHK_4532.
2. Guanosine <=> Guanine. Guanosine + Orthophosphate <=> Guanine + alpha-D-Ribose 1-phosphate (R02147, EC 2.4.2.1). Catalysed by purine-nucleoside phosphorylase: MCHK_4656; purine-nucleoside phosphorylase: MCHK_2460; purine-nucleoside/S-methyl-5'-thioadenosine phosphorylase / adenosine deaminase: pgeF.
3. Guanine => Xanthine. Guanine + H2O <=> Xanthine + Ammonia (R01676, EC 3.5.4.3). Catalysed by guanine deaminase: guaD (MCHK_6194).
4. Xanthine => Urate. Reaction R02103 (MCHK_3492, MCHK_3491, xdhA, xdhB, MCHK_3490), as in step 7 of reaction sequence 2.

## Reaction sequence 6
1. ADP => dADP. dADP + Thioredoxin disulfide + H2O <=> Thioredoxin + ADP (R02017, EC 1.17.4.1). Catalysed by ribonucleoside-diphosphate reductase alpha chain: MCHK_1932.
2. dADP <=> dATP. ATP + dADP <=> ADP + dATP (R01137, EC 2.7.4.6). Catalysed by nucleoside-diphosphate kinase: MCHK_1333.
3. New starting compound: GDP => dGDP. dGDP + Thioredoxin disulfide + H2O <=> GDP + Thioredoxin (R02019, EC 1.17.4.1). Catalysed by ribonucleoside-diphosphate reductase alpha chain: MCHK_1932.
4. dGDP <=> dGTP. ATP + dGDP <=> ADP + dGTP (R01857, EC 2.7.4.6). Catalysed by nucleoside-diphosphate kinase: MCHK_1333.
5. New starting compound: CDP => dCDP. dCDP + Thioredoxin disulfide + H2O <=> Thioredoxin + CDP (R02024, EC 1.17.4.1). Catalysed by ribonucleoside-diphosphate reductase alpha chain: MCHK_1932.
6. dCDP => dCTP. ATP + dCDP <=> ADP + dCTP (R02326, EC 2.7.4.6). Catalysed by nucleoside-diphosphate kinase: MCHK_1333.
7. New starting compound: UDP => dUDP. dUDP + Thioredoxin disulfide + H2O <=> Thioredoxin + UDP (R02018, EC 1.17.4.1). Catalysed by ribonucleoside-diphosphate reductase alpha chain: MCHK_1932.
8. dUDP => dUTP. ATP + dUDP <=> ADP + dUTP (R02331, EC 2.7.4.6). Catalysed by nucleoside-diphosphate kinase: MCHK_1333.

## Further reactions
- 5-Hydroxyisourate => 5-Hydroxy-2-oxo-4-ureido-2,5-dihydro-1H-imidazole-5-carboxylate. 5-Hydroxyisourate + H2O <=> 5-Hydroxy-2-oxo-4-ureido-2,5-dihydro-1H-imidazole-5-carboxylate (R06601, EC 3.5.2.17). Catalysed by 5-hydroxyisourate hydrolase: uraH (MCHK_6186).
- (S)-Allantoin <=> Allantoate. (S)-Allantoin + H2O <=> Allantoate (R02425, EC 3.5.2.5). Catalysed by allantoinase: puuE (MCHK_6185), MCHK_8386.
- D-Ribose 5-phosphate => 5-Phospho-alpha-D-ribose 1-diphosphate. ATP + D-Ribose 5-phosphate <=> AMP + 5-Phospho-alpha-D-ribose 1-diphosphate (R01049, EC 2.7.6.1). Catalysed by ribose-phosphate pyrophosphokinase: prs (MCHK_2628), prs (MCHK_4263).
- 1-(5'-Phosphoribosyl)-5-amino-4-imidazolecarboxamide <=> 5-Amino-4-imidazolecarboxyamide. 1-(5'-Phosphoribosyl)-5-amino-4-imidazolecarboxamide + Diphosphate <=> 5-Amino-4-imidazolecarboxyamide + 5-Phospho-alpha-D-ribose 1-diphosphate (R04378, EC 2.4.2.7). Catalysed by adenine phosphoribosyltransferase: MCHK_4278.
- AMP => Adenine. AMP + H2O <=> Adenine + D-Ribose 5-phosphate (R00182, EC 3.2.2.4). Catalysed by AMP nucleosidase: MCHK_1166.
- Adenine => Hypoxanthine. Adenine + H2O <=> Hypoxanthine + Ammonia (R01244, EC 3.5.4.2). Catalysed by adenine deaminase: ade (MCHK_1952).
- Hypoxanthine => IMP. IMP + Diphosphate <=> Hypoxanthine + 5-Phospho-alpha-D-ribose 1-diphosphate (R01132, EC 2.4.2.8). Catalysed by hypoxanthine phosphoribosyltransferase: hpt (MCHK_4915).
- Adenine <=> Deoxyadenosine. Deoxyadenosine + Orthophosphate <=> Adenine + 2-Deoxy-D-ribose 1-phosphate (R02557, EC 2.4.2.1). Catalysed by purine-nucleoside phosphorylase: MCHK_4656; purine-nucleoside phosphorylase: MCHK_2460.
- dAMP <=> dADP. ATP + dAMP <=> ADP + dADP (R01547, EC 2.7.4.3). Catalysed by adenylate kinase: MCHK_2104.
- dAMP <=> Deoxyadenosine. dAMP + H2O <=> Deoxyadenosine + Orthophosphate (R02088, EC 3.1.3.5, 3.1.3.89). Catalysed by 5'/3'-nucleotidase: surE, MCHK_4997; 5'-nucleotidase: MCHK_1220; 5'-nucleotidase / UDP-sugar diphosphatase: MCHK_4532.
- Deoxyadenosine => Deoxyinosine. Deoxyadenosine + H2O <=> Deoxyinosine + Ammonia (R02556, EC 3.5.4.4). Catalysed by adenosine deaminase: MCHK_4660.
- Deoxyinosine <=> Hypoxanthine. Deoxyinosine + Orthophosphate <=> Hypoxanthine + 2-Deoxy-D-ribose 1-phosphate (R02748, EC 2.4.2.1). Catalysed by purine-nucleoside phosphorylase: MCHK_4656; purine-nucleoside phosphorylase: MCHK_2460.
- AMP <=> Adenine. AMP + Diphosphate <=> Adenine + 5-Phospho-alpha-D-ribose 1-diphosphate (R00190, EC 2.4.2.7). Catalysed by adenine phosphoribosyltransferase: MCHK_4278.
- Inosine => Hypoxanthine. Inosine + H2O <=> Hypoxanthine + D-Ribose (R01770, EC 3.2.2.2). Catalysed by inosine/uridine nucleosidase: rihB (MCHK_3547).
- Adenosine <=> Adenine. Adenosine + Orthophosphate <=> Adenine + alpha-D-Ribose 1-phosphate (R01561, EC 2.4.2.1). Catalysed by purine-nucleoside phosphorylase: MCHK_4656; purine-nucleoside phosphorylase: MCHK_2460; purine-nucleoside/S-methyl-5'-thioadenosine phosphorylase / adenosine deaminase: pgeF.
- Xanthine => Xanthosine 5'-phosphate. Xanthosine 5'-phosphate + Diphosphate <=> Xanthine + 5-Phospho-alpha-D-ribose 1-diphosphate (R02142, EC 2.4.2.22, 2.4.2.8). Catalysed by hypoxanthine phosphoribosyltransferase: hpt; xanthine phosphoribosyltransferase: MCHK_1935.
- Xanthosine 5'-phosphate => Xanthosine. Xanthosine 5'-phosphate + H2O <=> Xanthosine + Orthophosphate (R02719, EC 3.1.3.5). Catalysed by 5'/3'-nucleotidase: surE, MCHK_4997; 5'-nucleotidase / UDP-sugar diphosphatase: MCHK_4532.
- Xanthosine <=> Xanthine. Xanthosine + Orthophosphate <=> Xanthine + alpha-D-Ribose 1-phosphate (R02297, EC 2.4.2.1). Catalysed by purine-nucleoside phosphorylase: MCHK_4656; purine-nucleoside phosphorylase: MCHK_2460.
- (S)-Allantoin <=> (R)(-)-Allantoin (R03925, EC 5.1.99.3). Catalysed by allantoin racemase: MCHK_1759.
- (S)-Ureidoglycine => (S)-Ureidoglycolate. (S)-Ureidoglycine + H2O <=> (S)-Ureidoglycolate + Ammonia (R05554, EC 3.5.3.26). Catalysed by (S)-ureidoglycine aminohydrolase: MCHK_6184.
- (S)-Ureidoglycolate <=> Urea + Glyoxylate. (S)-Ureidoglycolate <=> Glyoxylate + Urea (R00776, EC 4.3.2.3). Catalysed by ureidoglycolate lyase: MCHK_6183, MCHK_8385.
- Urea => HCO3- + Ammonia. Urea + 2 H2O <=> HCO3- + 2 Ammonia (R13420, EC 3.5.1.5). Catalysed by urease subunit alpha: ureC (MCHK_5998); urease subunit beta: MCHK_6001; urease subunit gamma: MCHK_6004.
- Carbamoyl phosphate => HCO3- + Ammonia. ATP + Ammonia + HCO3- <=> ADP + Carbamoyl phosphate + H2O (R00150, EC 2.7.2.2). Catalysed by carbamate kinase: MCHK_2394, arcC (MCHK_3922).
- ATP => AMP. ATP + H2O <=> AMP + Diphosphate (R00087, EC 3.6.1.9). Catalysed by nucleoside triphosphate diphosphatase: mazG (MCHK_2183).
- 3',5'-Cyclic AMP => AMP. 3',5'-Cyclic AMP + H2O <=> AMP (R00191, EC 3.1.4.53). Catalysed by 3',5'-cyclic-AMP phosphodiesterase: MCHK_4899, MCHK_5014.
- Guanine => GMP. GMP + Diphosphate <=> Guanine + 5-Phospho-alpha-D-ribose 1-diphosphate (R01229, EC 2.4.2.22, 2.4.2.8). Catalysed by hypoxanthine phosphoribosyltransferase: hpt; xanthine phosphoribosyltransferase: MCHK_1935.
- dGTP => dGMP. dGTP + H2O <=> dGMP + Diphosphate (R01855, EC 3.6.1.-). Catalysed by XTP/dITP diphosphohydrolase: rdgB (MCHK_5764).
- dGMP <=> Deoxyguanosine. dGMP + H2O <=> Deoxyguanosine + Orthophosphate (R01968, EC 3.1.3.5, 3.1.3.89). Catalysed by 5'/3'-nucleotidase: surE, MCHK_4997; 5'-nucleotidase: MCHK_1220; 5'-nucleotidase / UDP-sugar diphosphatase: MCHK_4532.
- dGMP <=> dGDP. ATP + dGMP <=> ADP + dGDP (R02090, EC 2.7.4.8). Catalysed by guanylate kinase: MCHK_1287.
- N6-Succino-2-amino-2'-deoxyadenylate => dZMP. N6-Succino-2-amino-2'-deoxyadenylate <=> dZMP + Fumarate (R12851, EC 4.3.2.2). Catalysed by adenylosuccinate lyase: MCHK_1884.
- dZMP => dZDP. dZMP + ATP <=> dZDP + ADP (R12852, EC 2.7.4.8). Catalysed by guanylate kinase: MCHK_1287.
- dZDP => dZTP. dZDP + ATP <=> dZTP + ADP (R12853, EC 2.7.4.6). Catalysed by nucleoside-diphosphate kinase: MCHK_1333.
- Deoxyguanosine <=> Guanine. Deoxyguanosine + Orthophosphate <=> Guanine + 2-Deoxy-D-ribose 1-phosphate (R01969, EC 2.4.2.1). Catalysed by purine-nucleoside phosphorylase: MCHK_4656; purine-nucleoside phosphorylase: MCHK_2460.
- dGTP => Deoxyguanosine. dGTP + H2O <=> Deoxyguanosine + Triphosphate (R01856, EC 3.1.5.1). Catalysed by dGTPase: MCHK_2736.
- GTP => GMP. GTP + H2O <=> GMP + Diphosphate (R00426, EC 3.6.1.9). Catalysed by nucleoside triphosphate diphosphatase: mazG.
- GTP => Guanosine 3'-diphosphate 5'-triphosphate. ATP + GTP <=> AMP + Guanosine 3'-diphosphate 5'-triphosphate (R00429, EC 2.7.6.5). Catalysed by GTP diphosphokinase / guanosine-3',5'-bis(diphosphate) 3'-diphosphatase: MCHK_1198.
- Guanosine 3'-diphosphate 5'-triphosphate <=> Guanosine 3',5'-bis(diphosphate). Guanosine 3'-diphosphate 5'-triphosphate + H2O <=> Guanosine 3',5'-bis(diphosphate) + Orthophosphate (R03409, EC 3.6.1.11, 3.6.1.40). Catalysed by exopolyphosphatase / guanosine-5'-triphosphate,3'-diphosphate pyrophosphatase: ppx (MCHK_1493), MCHK_1663.
- Guanosine 3',5'-bis(diphosphate) <=> GDP. Guanosine 3',5'-bis(diphosphate) + H2O <=> GDP + Diphosphate (R00336, EC 3.1.7.2). Catalysed by GTP diphosphokinase / guanosine-3',5'-bis(diphosphate) 3'-diphosphatase: MCHK_1198.
- IDP <=> ITP. ATP + IDP <=> ADP + ITP (R00722, EC 2.7.4.6). Catalysed by nucleoside-diphosphate kinase: MCHK_1333.
- ITP => IMP. ITP + H2O <=> IMP + Diphosphate (R00720, EC 3.6.1.66). Catalysed by XTP/dITP diphosphohydrolase: rdgB; nucleoside triphosphate diphosphatase: mazG.
- alpha-D-Ribose 1-phosphate <=> D-Ribose 5-phosphate (R01057, EC 5.4.2.2, 5.4.2.7). Catalysed by phosphoglucomutase: MCHK_1054; phosphopentomutase: MCHK_0006.
- XTP => Xanthosine 5'-phosphate. XTP + H2O <=> Xanthosine 5'-phosphate + Diphosphate (R02720, EC 3.6.1.66). Catalysed by XTP/dITP diphosphohydrolase: rdgB.
- dIDP <=> dITP. ATP + dIDP <=> ADP + dITP (R03530, EC 2.7.4.6). Catalysed by nucleoside-diphosphate kinase: MCHK_1333.
- dITP => 2'-Deoxyinosine 5'-phosphate. dITP + H2O <=> 2'-Deoxyinosine 5'-phosphate + Diphosphate (R03531, EC 3.6.1.66). Catalysed by XTP/dITP diphosphohydrolase: rdgB.
- 2',3'-Cyclic AMP => 3'-AMP. 2',3'-Cyclic AMP + H2O <=> 3'-AMP (R03537, EC 3.1.4.16). Catalysed by 2',3'-cyclic-nucleotide 2'-phosphodiesterase / 3'-nucleotidase: MCHK_2149; 2',3'-cyclic-nucleotide 2'-phosphodiesterase: MCHK_5269.
- 3'-AMP => Adenosine. 3'-AMP + H2O <=> Adenosine + Orthophosphate (R01562, EC 3.1.3.6). Catalysed by 2',3'-cyclic-nucleotide 2'-phosphodiesterase / 3'-nucleotidase: MCHK_2149; 5'/3'-nucleotidase: surE, MCHK_4997.
- 2',3'-Cyclic GMP => Guanosine 3'-phosphate. 2',3'-Cyclic GMP + H2O <=> Guanosine 3'-phosphate (R05135, EC 3.1.4.16). Catalysed by 2',3'-cyclic-nucleotide 2'-phosphodiesterase / 3'-nucleotidase: MCHK_2149; 2',3'-cyclic-nucleotide 2'-phosphodiesterase: MCHK_5269.
- Guanosine 3'-phosphate => Guanosine. Guanosine 3'-phosphate + H2O <=> Guanosine + Orthophosphate (R02148, EC 3.1.3.6). Catalysed by 2',3'-cyclic-nucleotide 2'-phosphodiesterase / 3'-nucleotidase: MCHK_2149; 5'/3'-nucleotidase: surE, MCHK_4997.
- Sulfate => Adenylyl sulfate. ATP + Sulfate <=> Diphosphate + Adenylyl sulfate (R00529, EC 2.7.7.4). Catalysed by bifunctional enzyme CysN/CysC: cysN (MCHK_1041); sulfate adenylyltransferase subunit 2: cysD (MCHK_1040).
- Adenylyl sulfate => 3'-Phosphoadenylyl sulfate. ATP + Adenylyl sulfate <=> ADP + 3'-Phosphoadenylyl sulfate (R00509, EC 2.7.1.25). Catalysed by bifunctional enzyme CysN/CysC: cysN.

The pathway described above: Purine metabolism - Mesorhizobium huakuii
KEGG pathway mhua00230
Class: Metabolism > Nucleotide metabolism

## Modules complete in this genome
- De novo purine biosynthesis, PRPP + glutamine => IMP (M00048)
- Adenine ribonucleotide biosynthesis, IMP => ADP,ATP (M00049)
- Guanine ribonucleotide biosynthesis, IMP => GDP,GTP (M00050)
- PRPP biosynthesis, ribose-5P => PRPP (M00005)
- Guanine ribonucleotide degradation, GMP => Urate (M00959)
- Adenine ribonucleotide degradation, AMP => Urate (M00958)
